Chromatin organisation > post-translational histone modification > histone acetylation > histone acetyltransferase (HAC/HPCAT)
Avicennia marina, MapMan bin assignment (PLAZA 5.0)

Identifier: 12.3.1.2
Parent bin: Chromatin organisation > post-translational histone modification > histone acetylation

Genes assigned to this bin (3):
- MSTRG.14120
- MSTRG.14869
- MSTRG.6589
